galactolipid biosynthesis I

Organism: Zea mays CML277
Source: MaizeGDB_E2P2_CML277 E2P2 pathway table (computationally predicted pathway/genome database)

Reaction steps:
1. UDP-α-D-galactose + a 1,2-diacyl-sn-glycerol => a 1,2-diacyl-3-O-(β-D-galactopyranosyl)-sn-glycerol + UDP + H+ (EC 2.4.1.46; 2.4.1.46-RXN)
   enzyme: monogalactosyldiacylglycerol synthase, encoded by Zm00024ab035550, Zm00024ab262570, Zm00024ab320030
2. 2 1,2-diacyl-3-O-(β-D-galactopyranosyl)-sn-glycerol => a 1,2-diacyl-sn-glycerol + a 1,2-diacyl-3-O-[β-D-galactosyl-(1→6)-β-D-galactosyl]-sn-glycerol (EC 2.4.1.184; RXN-1226)
   no enzyme is linked to this step in the database
3. a 1,2-diacyl-3-O-(β-D-galactopyranosyl)-sn-glycerol + a 1,2-diacyl-3-O-[β-D-galactosyl-(1→6)-β-D-galactosyl]-sn-glycerol => a trigalactosyldiacylglycerol + a 1,2-diacyl-sn-glycerol (EC 2.4.1.184; RXN-9721)
   no enzyme is linked to this step in the database
4. a 1,2-diacyl-3-O-(β-D-galactopyranosyl)-sn-glycerol + a trigalactosyldiacylglycerol => a tetragalactosyldiacylglycerol + a 1,2-diacyl-sn-glycerol (EC 2.4.1.184; RXN-16635)
   no enzyme is linked to this step in the database
5. UDP-α-D-galactose + a 1,2-diacyl-3-O-(β-D-galactopyranosyl)-sn-glycerol => an α,β-digalactosyldiacylglycerol + UDP + H+ (EC 2.4.1.241; RXN-1225)
   enzyme: digalactosyldiacylglycerol synthase, encoded by Zm00024ab009140, Zm00024ab012510, Zm00024ab084660, Zm00024ab092370, Zm00024ab102380, Zm00024ab159690, Zm00024ab205450, Zm00024ab247260, Zm00024ab433120
   follows step 1

Genes (12): Zm00024ab035550, Zm00024ab262570, Zm00024ab320030, Zm00024ab009140, Zm00024ab012510, Zm00024ab084660, Zm00024ab092370, Zm00024ab102380, Zm00024ab159690, Zm00024ab205450, Zm00024ab247260, Zm00024ab433120

Identifier: PWY-401
Synonyms: galactosylglyceride biosynthesis I; glycosylglyceride biosynthesis
Pathway class: Glycolipid Biosynthesis
Evidence in the reference record: computational

Summary (from the reference record of this pathway):
General Info Phosphoglycerides (phospholipids) are major membrane lipids found in nature which have phosphate as their hydrophilic heads. In contrast, the plant plastid (including chloroplast) membrane only has phosphoglycerides as a minor constituent. Instead, glycosylglycerides (glycolipids) are the main membrane lipids, which have sugars as their hydrophilic heads. There are three important glycosylglycerides: monogalactosyldiacylglycerol (MGDG), digalactosyldiacylglycerol (DGDG), and sulfoquinovosyldiacylglycerol (SQDG, see sulfolipid biosynthesis). Both MGDG and DGDG have galactose as the sugar group and are also known as galactolipids. SQDG has sulfoquinovose as the sugar group and is thus known as sulfolipid. All these glycosylglycerides are synthesized within the chloroplast using diacylglycerol (DAG) as the substrate. In plants, DAG and DAG-derived glycosylglycerides are classified as either prokaryotic or eukaryotic. The prokaryotic pathway uses fatty acids synthesized de novo in plastids. Because of the substrate specificity of plastid acyltransferases, the DAG pool made from the prokaryotic pathway has 16-carbon fatty acids at the sn-2 position of glycerol backbone, and 18-carbon at the sn-1 position. The C18/C16 structure is similar to that of cyanobacteria glycerolipids and is called prokaryotic. In the eukaryotic pathway, fatty acids synthesized in plastids are exported to cytosol, and are used in endoplasmic reticulum for the synthesis of DAG. Because of the substrate specificity of ER isozyme acyltransferases, the DAG pool is highly enriched with 18-carbon fatty acids at sn-1 and sn-2 positions. The C18/C18 structure is only found in eukaryotic lipids, and is thus called eukaryotic. About this pathway In Arabidopsis, MGD1 and DGD1 are responsible for the bulk of MGDG and DGDG biosynthesis, respectively. MGD2, MGD3 and DGD2 are of conditional importance in glycolipid biosynthesis when the plants are under phosphate deprivation. In addition to MGDG and DGDG, under certain circumstances, plants can synthesize higher galactosylated forms of galactoglycerolipids by a galactolipid:galactolipid galactosyltransferase (GGGT). The GGGT activity is not detectable in plants under normal growth conditions. Since GGGT activity also generates a DAG molecule, by providing DAG, it is postulated to be involved in remodeling of MGDG or triacylglycerol biosynthesis in extreme conditions.
